# Taurine and hypotaurine metabolism - Methylomonas paludis
KEGG pathway mpad00430
Organism: Methylomonas paludis (Prokaryotes > Bacteria > other Gammaproteobacteria > Methylomonas)
The steps and any description are KEGG's general ones. This genome's genes are matched to them by orthology.
Class: Metabolism > Metabolism of other amino acids

[Phosphate acetyltransferase-acetate kinase pathway, acetyl-CoA => acetate (module M00579, complete in this genome)]
Step 1: Acetyl-CoA <=> Acetyl phosphate. Acetyl-CoA + Orthophosphate <=> CoA + Acetyl phosphate (R00230, EC 2.3.1.8). Catalysed by phosphate acetyltransferase: pta (KEF85_11510).
Step 2: Acetyl phosphate <=> Acetate. ATP + Acetate <=> ADP + Acetyl phosphate (R00315, EC 2.7.2.1). Catalysed by acetate kinase: KEF85_08185, KEF85_11520.

[Further reactions]
  L-Alanine <=> Pyruvate. L-Alanine + NAD+ + H2O <=> Pyruvate + Ammonia + NADH + H+ (R00396, EC 1.4.1.1). Catalysed by alanine dehydrogenase: ald (KEF85_12740).

[Modules complete in this genome]
  Phosphate acetyltransferase-acetate kinase pathway, acetyl-CoA => acetate (M00579)
